Organism: Lotus japonicus
Source: MapMan bin assignment (PLAZA 5.0)

Genes assigned to this bin (1):
- Lj5g0024759

MapMan bin: RNA processing > pre-mRNA splicing > spliceosome-associated non-snRNP MOS4-associated complex (MAC) > associated components > component Prp17
Identifier: 16.2.5.2.11
Parent bin: RNA processing > pre-mRNA splicing > spliceosome-associated non-snRNP MOS4-associated complex (MAC) > associated components
